# beta-Lactam resistance - Sanguibacter keddieii
KEGG pathway ske01501
Organism: Sanguibacter keddieii (Prokaryotes > Bacteria > Actinomycetota > Sanguibacter)
The steps and any description are KEGG's general ones. This genome's genes are matched to them by orthology.
Class: Human Diseases > Drug resistance: antimicrobial

The beta-lactam antibiotics are the most widely used group of antibiotics, which exert their effect by interfering with the structural crosslinking of peptidoglycans in bacterial cell walls. Over the past decades, a rapid increase in the number of beta-lactam-resistant clinical isolates is observed. Bacterial resistance to beta-lactam antibiotics can be achieved by any of the following strategies: producing inactivating enzymes called beta-lactamases, altering the beta-lactam targets of penicillin-binding proteins (PBPs), reducing transport of beta-lactams into the periplasmic space via changes in porins, and using the mechanisms for exclusion of beta-lactams by way of efflux pumps. Resistance may result from intrinsic properties of organisms, through gene mutations, and through plasmid- and transposon-specified genes.

Interactions and regulation (reference wiring, genes placed by orthology)
  beta-Lactam antibiotics inhibits Sked_22860 [ftsI].
  beta-Lactam antibiotics indirectly activates Sked_26170 [oppA] group (Sked_26170 [oppA], Sked_26160 [oppB], Sked_26150 [oppC], Sked_26140 [oppF]).

Genes
  Sked_26170: ABC-type oligopeptide transport system, periplasmic component [K15580]
  Sked_26160: ABC-type dipeptide/oligopeptide/nickel transport system, permease component [K15581]
  Sked_26150: ABC-type dipeptide/oligopeptide/nickel transport system, permease component [K15582]
  Sked_26140: ATPase component of various ABC-type transport systems with duplicated ATPase domain [K10823]
  Sked_22860: cell division protein FtsI/penicillin-binding protein 2 [K03587; EC 3.4.16.4]
